Malonyl-CoA biosynthesis in Centropus unirufus

Class: Lipid metabolism. Proteins placed by automatic annotation (unreviewed entries).

Other members. Genes: Acac (CENUNI_R02184, A0A7K4ZQK6)
